Glutathione metabolism - Otariodibacter oris
KEGG pathway ooi00480
Organism: Otariodibacter oris (Prokaryotes > Bacteria > other Gammaproteobacteria > Otariodibacter)
The steps and any description are KEGG's general ones. This genome's genes are matched to them by orthology.
Class: Metabolism > Metabolism of other amino acids

Reactions
* L-Glutamate => gamma-L-Glutamyl-L-cysteine. ATP + L-Glutamate + L-Cysteine <=> ADP + Orthophosphate + gamma-L-Glutamyl-L-cysteine (R00894, EC 6.3.2.2). Catalysed by glutamate---cysteine ligase: A6A10_01480.
* NADPH + Glutathione disulfide => NADP+ + Glutathione. 2 Glutathione + NADP+ <=> Glutathione disulfide + NADPH + H+ (R00115, EC 1.8.1.7). Catalysed by glutathione reductase (NADPH): A6A10_06675.
* Cys-Gly => Glycine + L-Cysteine. Cys-Gly + H2O <=> L-Cysteine + Glycine (R00899, EC 3.4.11.1, 3.4.11.2, 3.4.11.23, 3.4.13.-). Catalysed by leucyl aminopeptidase: A6A10_07835; aminopeptidase N: A6A10_02730; dipeptidase D: A6A10_02095; PepB aminopeptidase: A6A10_02715.
* RX + Glutathione => R-S-Glutathione. RX + Glutathione <=> Halide + R-S-Glutathione (R03522, EC 2.5.1.18). Catalysed by glutathione S-transferase: A6A10_06810, A6A10_00495.
* R-S-Cysteinylglycine => S-Substituted L-cysteine + Glycine. R-S-Cysteinylglycine + H2O <=> S-Substituted L-cysteine + Glycine (R04951, EC 3.4.11.1, 3.4.11.2, 3.4.11.23, 3.4.13.-). Catalysed by leucyl aminopeptidase: A6A10_07835; aminopeptidase N: A6A10_02730; dipeptidase D: A6A10_02095; PepB aminopeptidase: A6A10_02715.
* Glutathione => Glutathione disulfide. 2 Glutathione + ROOH <=> Glutathione disulfide + H2O + ROH (R12578, EC 1.11.1.27). Catalysed by glutathione-dependent peroxiredoxin: A6A10_01715.
* NADP+ => NADPH. Isocitrate + NADP+ <=> 2-Oxoglutarate + CO2 + NADPH + H+ (R00267, EC 1.1.1.42). Catalysed by isocitrate dehydrogenase: A6A10_05100.
* NADP+ => NADPH. 6-Phospho-D-gluconate + NADP+ <=> D-Ribulose 5-phosphate + CO2 + NADPH + H+ (R01528, EC 1.1.1.44). Catalysed by 6-phosphogluconate dehydrogenase: A6A10_02310.
* NADP+ => NADPH. beta-D-Glucose 6-phosphate + NADP+ <=> D-Glucono-1,5-lactone 6-phosphate + NADPH + H+ (R02736, EC 1.1.1.363, 1.1.1.49). Catalysed by glucose-6-phosphate 1-dehydrogenase: A6A10_02295.
